# Pinene, camphor and geraniol degradation - Myxococcus xanthus
KEGG pathway mxa00907
Organism: Myxococcus xanthus (Prokaryotes > Bacteria > Myxococcota > Myxococcus)
The steps and any description are KEGG's general ones. This genome's genes are matched to them by orthology.
Class: Metabolism > Metabolism of terpenoids and polyketides

## Reactions
- Geranoyl-CoA => 3-(4-Methylpent-3-en-1-yl)pent-2-enedioyl-CoA. ATP + Geranoyl-CoA + HCO3- <=> ADP + Orthophosphate + 3-(4-Methylpent-3-en-1-yl)pent-2-enedioyl-CoA (R03494, EC 6.4.1.5). Catalysed by geranyl-CoA carboxylase alpha subunit: accC (MXAN_0082); geranyl-CoA carboxylase beta subunit: accB (MXAN_0081).
- 3-Hydroxy-3-(4-methylpent-3-en-1-yl)glutaryl-CoA => 7-Methyl-3-oxo-6-octenoyl-CoA. 3-Hydroxy-3-(4-methylpent-3-en-1-yl)glutaryl-CoA <=> 7-Methyl-3-oxo-6-octenoyl-CoA + Acetate (R08090, EC 4.1.3.4). Catalysed by hydroxymethylglutaryl-CoA lyase: MXAN_3753.
- 7-Methyl-3-oxo-6-octenoyl-CoA => 5-Methylhex-4-enoyl-CoA. 7-Methyl-3-oxo-6-octenoyl-CoA + CoA <=> 5-Methylhex-4-enoyl-CoA + Acetyl-CoA (R08091, EC 2.3.1.16). Catalysed by acetyl-CoA acyltransferase: MXAN_5372, MXAN_5135.
- (2E)-5-Methylhexa-2,4-dienoyl-CoA => 3-Hydroxy-5-methylhex-4-enoyl-CoA. (2E)-5-Methylhexa-2,4-dienoyl-CoA + H2O <=> 3-Hydroxy-5-methylhex-4-enoyl-CoA (R08093, EC 4.2.1.17). Catalysed by 3-hydroxyacyl-CoA dehydrogenase / enoyl-CoA hydratase / 3-hydroxybutyryl-CoA epimerase: fadJ (MXAN_6987), fadJ (MXAN_5371).
- 3-Hydroxy-5-methylhex-4-enoyl-CoA => 5-Methyl-3-oxo-4-hexenoyl-CoA. 3-Hydroxy-5-methylhex-4-enoyl-CoA + NAD+ <=> 5-Methyl-3-oxo-4-hexenoyl-CoA + NADH + H+ (R08094, EC 1.1.1.35). Catalysed by 3-hydroxyacyl-CoA dehydrogenase / enoyl-CoA hydratase / 3-hydroxybutyryl-CoA epimerase: fadJ.
- 5-Methyl-3-oxo-4-hexenoyl-CoA => 3-Methylcrotonyl-CoA. 5-Methyl-3-oxo-4-hexenoyl-CoA + CoA <=> 3-Methylcrotonyl-CoA + Acetyl-CoA (R08095, EC 2.3.1.16). Catalysed by acetyl-CoA acyltransferase: MXAN_5372, MXAN_5135.
- cis-2-Methyl-5-isopropylhexa-2,5-dienoyl-CoA => 3-Hydroxy-2,6-dimethyl-5-methylene-heptanoyl-CoA. cis-2-Methyl-5-isopropylhexa-2,5-dienoyl-CoA + H2O <=> 3-Hydroxy-2,6-dimethyl-5-methylene-heptanoyl-CoA (R06411, EC 4.2.1.17). Catalysed by 3-hydroxyacyl-CoA dehydrogenase / enoyl-CoA hydratase / 3-hydroxybutyryl-CoA epimerase: fadJ.
- trans-2-Methyl-5-isopropylhexa-2,5-dienoyl-CoA => 3-Hydroxy-2,6-dimethyl-5-methylene-heptanoyl-CoA. trans-2-Methyl-5-isopropylhexa-2,5-dienoyl-CoA + H2O <=> 3-Hydroxy-2,6-dimethyl-5-methylene-heptanoyl-CoA (R06412, EC 4.2.1.17). Catalysed by 3-hydroxyacyl-CoA dehydrogenase / enoyl-CoA hydratase / 3-hydroxybutyryl-CoA epimerase: fadJ.
- Links (R)-(+)-Citronellal and Citronellate. (R)-(+)-Citronellal + NAD+ + H2O <=> Citronellate + NADH + H+ (R08087, EC 1.2.1.-). Catalysed by citronellol/citronellal dehydrogenase: MXAN_0078; citronellol/citronellal dehydrogenase: MXAN_7310.
- Citronellyl-CoA => Geranoyl-CoA. Citronellyl-CoA + Acceptor <=> Geranoyl-CoA + Reduced acceptor (R08089, EC 1.3.99.-). Catalysed by citronellyl-CoA dehydrogenase: MXAN_2969.
- Links (S)-(-)-Citronellal and Citronellate. (S)-(-)-Citronellal + NAD+ + H2O <=> Citronellate + NADH + H+ (R08096, EC 1.2.1.-). Catalysed by citronellol/citronellal dehydrogenase: MXAN_0078; citronellol/citronellal dehydrogenase: MXAN_7310.
- Links beta-Citronellol and (R)-(+)-Citronellal. beta-Citronellol + NAD+ <=> (R)-(+)-Citronellal + NADH + H+ (R10125, EC 1.1.1.-). Catalysed by citronellol/citronellal dehydrogenase: MXAN_0078; citronellol/citronellal dehydrogenase: MXAN_7310.
- Links (-)-Citronellol and (S)-(-)-Citronellal. (-)-Citronellol + NAD+ <=> (S)-(-)-Citronellal + NADH + H+ (R10126, EC 1.1.1.-). Catalysed by citronellol/citronellal dehydrogenase: MXAN_0078; citronellol/citronellal dehydrogenase: MXAN_7310.
